Vesicle trafficking > post-Golgi trafficking > vesicle tethering > RAB-GTPase membrane association > RAB-GTPase geranylgeranyltransferase (RGT) complex > accessory subunit
Davidia involucrata, MapMan bin assignment (PLAZA 5.0)

Identifier: 22.3.4.4.1.3
Parent bin: Vesicle trafficking > post-Golgi trafficking > vesicle tethering > RAB-GTPase membrane association > RAB-GTPase geranylgeranyltransferase (RGT) complex

Genes assigned to this bin (2):
- Dinv08168
- Dinv40183
